Pathway: Aminoacyl-tRNA biosynthesis - Cyanobacterium aponinum
KEGG pathway can00970
Organism: Cyanobacterium aponinum (Prokaryotes > Bacteria > Cyanobacteriota > Cyanobacterium)
Genes are placed on KEGG's reference pathway by orthology. The organism may not use every step.
Class: Genetic Information Processing > Translation

[Reactions]
  L-Tyrosine => L-Tyrosyl-tRNA(Tyr). ATP + L-Tyrosine + tRNA(Tyr) <=> AMP + Diphosphate + L-Tyrosyl-tRNA(Tyr) (R02918, EC 6.1.1.1). Catalysed by tyrosyl-tRNA synthetase: Cyan10605_2717.
  L-Alanine => L-Alanyl-tRNA. ATP + L-Alanine + tRNA(Ala) <=> AMP + Diphosphate + L-Alanyl-tRNA (R03038, EC 6.1.1.7). Catalysed by alanyl-tRNA synthetase: Cyan10605_1498.
  L-Arginine => L-Arginyl-tRNA(Arg). ATP + L-Arginine + tRNA(Arg) <=> AMP + Diphosphate + L-Arginyl-tRNA(Arg) (R03646, EC 6.1.1.19). Catalysed by arginyl-tRNA synthetase: Cyan10605_1555.
  L-Asparagine => L-Asparaginyl-tRNA(Asn). ATP + L-Asparagine + tRNA(Asn) <=> AMP + Diphosphate + L-Asparaginyl-tRNA(Asn) (R03648, EC 6.1.1.22). Catalysed by asparaginyl-tRNA synthetase: Cyan10605_0136.
  L-Asparaginyl-tRNA(Asn) => L-Aspartyl-tRNA(Asn). L-Asparaginyl-tRNA(Asn) + L-Glutamate + Orthophosphate + ADP <=> L-Aspartyl-tRNA(Asn) + L-Glutamine + ATP + H2O (R04212, EC 6.3.5.6). Catalysed by aspartyl-tRNA(Asn)/glutamyl-tRNA(Gln) amidotransferase subunit A: Cyan10605_0657; aspartyl-tRNA(Asn)/glutamyl-tRNA(Gln) amidotransferase subunit B: Cyan10605_3223; aspartyl-tRNA(Asn)/glutamyl-tRNA(Gln) amidotransferase subunit C: Cyan10605_3406.
  L-Cysteine => L-Cysteinyl-tRNA(Cys). ATP + L-Cysteine + tRNA(Cys) <=> AMP + Diphosphate + L-Cysteinyl-tRNA(Cys) (R03650, EC 6.1.1.16). Catalysed by cysteinyl-tRNA synthetase: Cyan10605_1129.
  Glutaminyl-tRNA => L-Glutamyl-tRNA(Gln). Glutaminyl-tRNA + L-Glutamate + Orthophosphate + ADP <=> L-Glutamyl-tRNA(Gln) + L-Glutamine + ATP + H2O (R03905, EC 6.3.5.7). Catalysed by aspartyl-tRNA(Asn)/glutamyl-tRNA(Gln) amidotransferase subunit A: Cyan10605_0657; aspartyl-tRNA(Asn)/glutamyl-tRNA(Gln) amidotransferase subunit B: Cyan10605_3223; aspartyl-tRNA(Asn)/glutamyl-tRNA(Gln) amidotransferase subunit C: Cyan10605_3406.
  Glycine => Glycyl-tRNA(Gly). ATP + Glycine + tRNA(Gly) <=> AMP + Diphosphate + Glycyl-tRNA(Gly) (R03654, EC 6.1.1.14). Catalysed by glycyl-tRNA synthetase alpha chain: Cyan10605_0894; glycyl-tRNA synthetase beta chain: Cyan10605_2782.
  L-Histidine => L-Histidyl-tRNA(His). ATP + L-Histidine + tRNA(His) <=> AMP + Diphosphate + L-Histidyl-tRNA(His) (R03655, EC 6.1.1.21). Catalysed by histidyl-tRNA synthetase: Cyan10605_0025.
  L-Isoleucine => L-Isoleucyl-tRNA(Ile). ATP + L-Isoleucine + tRNA(Ile) <=> AMP + Diphosphate + L-Isoleucyl-tRNA(Ile) (R03656, EC 6.1.1.5). Catalysed by isoleucyl-tRNA synthetase: Cyan10605_2910.
  L-Leucine => L-Leucyl-tRNA. ATP + L-Leucine + tRNA(Leu) <=> AMP + Diphosphate + L-Leucyl-tRNA (R03657, EC 6.1.1.4). Catalysed by leucyl-tRNA synthetase: Cyan10605_2867.
  L-Lysine => L-Lysyl-tRNA. ATP + L-Lysine + tRNA(Lys) <=> AMP + Diphosphate + L-Lysyl-tRNA (R03658, EC 6.1.1.6). Catalysed by lysyl-tRNA synthetase, class I: Cyan10605_2161.
  L-Methionine => L-Methionyl-tRNA. ATP + L-Methionine + tRNA(Met) <=> AMP + Diphosphate + L-Methionyl-tRNA (R03659, EC 6.1.1.10). Catalysed by methionyl-tRNA synthetase: Cyan10605_0239.
  L-Methionyl-tRNA + 10-Formyltetrahydrofolate <=> Tetrahydrofolate + N-Formylmethionyl-tRNA (R03940, EC 2.1.2.9). Catalysed by methionyl-tRNA formyltransferase: Cyan10605_1945.
  L-Phenylalanine => L-Phenylalanyl-tRNA(Phe). ATP + L-Phenylalanine + tRNA(Phe) <=> AMP + Diphosphate + L-Phenylalanyl-tRNA(Phe) (R03660, EC 6.1.1.20). Catalysed by phenylalanyl-tRNA synthetase alpha chain: Cyan10605_1027; phenylalanyl-tRNA synthetase beta chain: Cyan10605_2599.
  L-Proline => L-Prolyl-tRNA(Pro). ATP + L-Proline + tRNA(Pro) <=> AMP + Diphosphate + L-Prolyl-tRNA(Pro) (R03661, EC 6.1.1.15). Catalysed by prolyl-tRNA synthetase: Cyan10605_3441.
  L-Serine => L-Seryl-tRNA(Ser). ATP + L-Serine + tRNA(Ser) <=> AMP + Diphosphate + L-Seryl-tRNA(Ser) (R03662, EC 6.1.1.11). Catalysed by seryl-tRNA synthetase: Cyan10605_1583.
  L-Threonine => L-Threonyl-tRNA(Thr). ATP + L-Threonine + tRNA(Thr) <=> AMP + Diphosphate + L-Threonyl-tRNA(Thr) (R03663, EC 6.1.1.3). Catalysed by threonyl-tRNA synthetase: Cyan10605_3225.
  L-Tryptophan => L-Tryptophanyl-tRNA(Trp). ATP + L-Tryptophan + tRNA(Trp) <=> AMP + Diphosphate + L-Tryptophanyl-tRNA(Trp) (R03664, EC 6.1.1.2). Catalysed by tryptophanyl-tRNA synthetase: Cyan10605_0137.
  L-Valine => L-Valyl-tRNA(Val). ATP + L-Valine + tRNA(Val) <=> AMP + Diphosphate + L-Valyl-tRNA(Val) (R03665, EC 6.1.1.9). Catalysed by valyl-tRNA synthetase: Cyan10605_1540.
  L-Aspartate => L-Aspartyl-tRNA(Asp). tRNA(Asp) + L-Aspartate + ATP <=> L-Aspartyl-tRNA(Asp) + Diphosphate + AMP (R05577, EC 6.1.1.12). Catalysed by aspartyl-tRNA synthetase: Cyan10605_3146.
  L-Glutamate => L-Glutamyl-tRNA(Glu). tRNA(Glu) + L-Glutamate + ATP <=> L-Glutamyl-tRNA(Glu) + Diphosphate + AMP (R05578, EC 6.1.1.17). Catalysed by glutamyl-tRNA synthetase: Cyan10605_0301.
  L-Serine => L-Seryl-tRNA(Sec). ATP + L-Serine + tRNA(Sec) <=> AMP + Diphosphate + L-Seryl-tRNA(Sec) (R08218, EC 6.1.1.11). Catalysed by seryl-tRNA synthetase: Cyan10605_1583.

[Other genes on the map]
  Cyan10605_R0008: tRNA-Ala [K14218]
  Cyan10605_R0011: tRNA-Ala [K14218]
  Cyan10605_R0024: tRNA-Ala [K14218]
  Cyan10605_R0028: tRNA-Ala [K14218]
  Cyan10605_R0041: tRNA-Ala [K14218]
  Cyan10605_R0003: tRNA-Arg [K14219]
  Cyan10605_R0033: tRNA-Arg [K14219]
  Cyan10605_R0035: tRNA-Arg [K14219]
  Cyan10605_R0049: tRNA-Arg [K14219]
  Cyan10605_R0016: tRNA-Asn [K14220]
  Cyan10605_R0044: tRNA-Asp [K14221]
  Cyan10605_R0032: tRNA-Cys [K14222]
  Cyan10605_R0051: tRNA-Gln [K14223]
  Cyan10605_R0037: tRNA-Glu [K14224]
  Cyan10605_R0021: tRNA-Gly [K14225]
  Cyan10605_R0038: tRNA-Gly [K14225]
  Cyan10605_R0034: tRNA-His [K14226]
  Cyan10605_R0009: tRNA-Ile [K14227]
  Cyan10605_R0029: tRNA-Ile [K14227]
  Cyan10605_R0040: tRNA-Ile [K14227]
  Cyan10605_R0012: tRNA-Leu [K14228]
  Cyan10605_R0018: tRNA-Leu [K14228]
  Cyan10605_R0036: tRNA-Leu [K14228]
  Cyan10605_R0046: tRNA-Leu [K14228]
  Cyan10605_R0013: tRNA-Lys [K14229]
  Cyan10605_R0001: tRNA-Met [K14230]
  Cyan10605_R0004: tRNA-Met [K14230]
  Cyan10605_R0022: tRNA-Met [K14230]
  Cyan10605_R0047: tRNA-Phe [K14231]
  Cyan10605_R0002: tRNA-Pro [K14232]
  Cyan10605_R0020: tRNA-Pro [K14232]
  Cyan10605_R0045: tRNA-Pro [K14232]
  Cyan10605_R0015: tRNA-Ser [K14233]
  Cyan10605_R0048: tRNA-Ser [K14233]
  Cyan10605_R0052: tRNA-Ser [K14233]
  Cyan10605_R0053: tRNA-Ser [K14233]
  Cyan10605_R0014: tRNA-Thr [K14234]
  Cyan10605_R0023: tRNA-Thr [K14234]
  Cyan10605_R0055: tRNA-Thr [K14234]
  Cyan10605_R0005: tRNA-Trp [K14235]
  Cyan10605_R0054: tRNA-Tyr [K14236]
  Cyan10605_R0017: tRNA-Val [K14237]
  Cyan10605_R0056: tRNA-Val [K14237]
